Carotenoid biosynthesis - Bacillus haimaensis
KEGG pathway bham00906
Organism: Bacillus haimaensis (Prokaryotes > Bacteria > Bacilli > Bacillus)
Genes are placed on KEGG's reference pathway by orthology. The organism may not use every step.
Only part of this genome's gene assignments is listed here.
Class: Metabolism > Metabolism of terpenoids and polyketides

## Reactions
15-cis-Phytoene => all-trans-Phytofluene. 15-cis-Phytoene + Acceptor <=> all-trans-Phytofluene + Reduced acceptor (R09692, EC 1.3.99.28, 1.3.99.29, 1.3.99.31). Catalysed by phytoene desaturase: crtI (ABN702_13475), crtI (ABN702_13490), crtI (ABN702_13495).
all-trans-Phytofluene => all-trans-zeta-Carotene. all-trans-Phytofluene + Acceptor <=> all-trans-zeta-Carotene + Reduced acceptor (R04787, EC 1.3.99.28, 1.3.99.29, 1.3.99.31). Catalysed by phytoene desaturase: crtI.
all-trans-zeta-Carotene => all-trans-Neurosporene. all-trans-zeta-Carotene + Reduced acceptor + Oxygen <=> all-trans-Neurosporene + 2 H2O + Acceptor (R04798, EC 1.3.99.26, 1.3.99.28, 1.3.99.31). Catalysed by phytoene desaturase: crtI.
all-trans-Neurosporene => Lycopene. all-trans-Neurosporene + Reduced acceptor + Oxygen <=> Lycopene + Acceptor + 2 H2O (R04800, EC 1.3.99.26, 1.3.99.31). Catalysed by phytoene desaturase: crtI.
4,4'-Diaponeurosporenic acid <=> Glucosyl-4,4'-diaponeurosporenoate (R07655, EC 2.4.1.-). Catalysed by 4,4'-diaponeurosporenoate glycosyltransferase: ABN702_09730.
